Path2Models BMID000000140919: Glycosphingolipid biosynthesis - globo series
Organism: Xenopus laevis
5 reactions and 7 genes.
The model assigns no subsystems; reactions are grouped by the KEGG pathway of their KEGG reaction, so a group may be only a fragment of its pathway. Arrows are two-way because the pipeline did not curate directions.

reaction | equation | compartment | EC | gene rule | PMID
MNXR16397_i | CMP-N-acetyl-beta-neuraminate + MNXM6481 <-> MNXM13384 + CMP | intracellular | 2.4.99.4 | st3gal8.L or st3gal2.L | -
MNXR15588_i: alpha-N-Acetyl-D-galactosaminide N-acetylgalactosaminohydrolase | H2O + N-acetyl-alpha-D-galactosaminyl-(1->3)-N-acetyl-beta-D-galactosaminyl-(1->3)-alpha-D-galactosyl-(1->4)-beta-D-galactosyl-(1->4)-beta-D-glucosyl-(1<->1)-ceramide <-> N-acetyl-D-galactosamine + N-acetyl-beta-D-galactosaminyl-(1->3)-alpha-D-galactosyl-(1->4)-beta-D-galactosyl-(1->4)-beta-D-glucosyl-(1<->1)-ceramide | intracellular | 3.2.1.49 | naga.S or naga.L | -
MNXR59957_i | GDP-beta-L-fucose(2-) + MNXM9311 <-> MNXM13375 + GDP(2-) | intracellular | 2.4.1.152 | fut9.S | -
MNXR59982_i: galactoside 2-alpha-L-fucosyltransferase / xyloglucan alpha-(1,2)-fucosyltransferase (FUT1) (FT1) | GDP-beta-L-fucose(2-) + MNXM6481 <-> MNXM13344 + GDP(2-) | intracellular | 2.4.1.69 | fut1.S | -
MNXR35875_i: Trihexosylceramide galactohydrolase | lactosyl-N-acylsphingosine + D-galactopyranose <-> H2O + alpha-D-galactosyl-(1->4)-beta-D-galactosyl-(1->4)-D-glucosyl-(1<->1)-ceramide | intracellular | 3.2.1.22, 3.2.1.47 | gla.S | -